Tryptophan biosynthesis

Organism: Juglans regia
Source: Plant Reactome R-JRE-1119494; GO: L-tryptophan biosynthetic process (GO:0000162)

Inferred computationally, by protein orthology, from the curated rice pathway; names of forms and residue numbers follow that pathway's proteins.

Parent pathway: Amino acid biosynthesis

Steps in order:

1. Anthranilate synthase
L-Gln + chorismate -> L-Glu + PYR + anthranilate
Compartment: chloroplast
Catalysed by: anthranilate synthase, anthranilate synthase activity (EC 4.1.3.27)
Where:
  L-Gln = L-glutamine zwitterion
  chorismate = chorismic acid
  L-Glu = L-glutamate(1-)
  PYR = pyruvate
  anthranilate = anthranilic acid
  anthranilate synthase = complex of anthranilate synthase alpha subunit, Homologues of anthranilate synthase beta-subunit 1 (Os04g0463500)
  anthranilate synthase alpha subunit = any of Homologues of anthranilate synthase alpha-subunit (Os03g0264400), Homologues of Anthranilate synthase alpha-subunit (Os03g0826500)
  Homologues of anthranilate synthase alpha-subunit (Os03g0264400) = any of LOC109009002, LOC108991762
  Homologues of Anthranilate synthase alpha-subunit (Os03g0826500) = any of Jr12_22110, Jr12_22120
  Homologues of anthranilate synthase beta-subunit 1 (Os04g0463500) = any of LOC108987199, Jr16_07890
Next: step 2

2. Anthranilate phosphoribosyltransferase
PRPP + anthranilate -> N-(5'-phosphoribosyl)-anthranilate + PPi
Compartment: chloroplast
Catalysed by: anthranilate phosphoribosyltransferase, anthranilate phosphoribosyltransferase activity (EC 2.4.2.18)
Where:
  PRPP = 5-O-phosphono-alpha-D-ribofuranosyl diphosphate
  N-(5'-phosphoribosyl)-anthranilate = N-(5-phospho-beta-D-ribosyl)anthranilic acid
  anthranilate phosphoribosyltransferase = any of LOC108989746, Homologues of anthranilate phosphoribosyltransferase (Os03g0126000)
  Homologues of anthranilate phosphoribosyltransferase (Os03g0126000) = any of LOC109003875, LOC109021987
Next: step 3

3. Phosphoribosylanthranilate isomerase
N-(5'-phosphoribosyl)-anthranilate -> 1-(o-carboxyphenylamino)-1'-deoxyribulose-5'-phosphate
Compartment: chloroplast
Catalysed by: Jr12_24470, phosphoribosylanthranilate isomerase activity (EC 5.3.1.24)
Where:
  1-(o-carboxyphenylamino)-1'-deoxyribulose-5'-phosphate = 1-(2-carboxyphenylamino)-1-deoxy-D-ribulose 5-phosphate
Next: step 4

4. indole-3-glycerol-phosphate synthase
1-(o-carboxyphenylamino)-1'-deoxyribulose-5'-phosphate -> CO2 + H2O + indole-3-glycerol-phosphate
Compartment: chloroplast
Catalysed by: LOC109011861, indole-3-glycerol-phosphate synthase activity (EC 4.1.1.48)
Where:
  indole-3-glycerol-phosphate = 1-C-(indol-3-yl)glycerol 3-phosphate
Next: step 5

5. Indole-3-glycerol-phosphate lyase
indole-3-glycerol-phosphate -> D-glyceraldehyde-3-phosphate + indole
Compartment: chloroplast
Catalysed by: tryptophan synthase, indole-3-glycerol-phosphate lyase activity (EC 4.1.2.8)
Where:
  D-glyceraldehyde-3-phosphate = glyceraldehyde 3-phosphate
  indole = 1H-indole
  tryptophan synthase = complex of Homologues of Tryptophan synthase alpha-subunit (Os03g0797500), tryptophan synthase beta subunit
  Homologues of Tryptophan synthase alpha-subunit (Os03g0797500) = any of LOC109008784, Jr01_31300, LOC108996052, Jr15_09490
  tryptophan synthase beta subunit = any of Homologues of tryptophan synthase beta chain 1 (Os08g0135900), LOC109001340
  Homologues of tryptophan synthase beta chain 1 (Os08g0135900) = any of LOC108983753, LOC108993551
Next: step 6

6. Tryptophan synthase
L-Ser + indole -> H2O + L-Trp
Compartment: chloroplast
Catalysed by: tryptophan synthase, tryptophan synthase activity (EC 4.2.1.20)
Where:
  L-Ser = L-serine zwitterion
  L-Trp = L-tryptophan zwitterion

Genes (18): Jr01_31300, Jr12_22110, Jr12_22120, Jr12_24470, Jr15_09490, Jr16_07890, LOC108983753, LOC108987199, LOC108989746, LOC108991762, LOC108993551, LOC108996052, LOC109001340, LOC109003875, LOC109008784, LOC109009002, LOC109011861, LOC109021987